Pathway: Sphingolipid metabolism - Thermotoga maritima MSB8
KEGG pathway tmi00600
Organism: Thermotoga maritima MSB8 (Prokaryotes > Bacteria > Thermotogota > Thermotoga)
Genes are placed on KEGG's reference pathway by orthology. The organism may not use every step.
Class: Metabolism > Lipid metabolism

Reactions
Digalactosylceramide => Galactosylceramide. Digalactosylceramide + H2O <=> Galactosylceramide + D-Galactose (R04019, EC 3.2.1.22). Catalysed by alpha-galactosidase: THEMA_08370.
Lactosylceramide => Glucosylceramide. Lactosylceramide + H2O <=> Glucosylceramide + D-Galactose (R03355, EC 3.2.1.23). Catalysed by beta-galactosidase: THEMA_08365.
alpha-D-Galactosyl-(1->4)-beta-D-galactosyl-(1->4)-beta-D-glucosyl-(1<->1)-ceramide => Lactosylceramide. alpha-D-Galactosyl-(1->4)-beta-D-galactosyl-(1->4)-beta-D-glucosyl-(1<->1)-ceramide + H2O <=> D-Galactose + Lactosylceramide (R03618, EC 3.2.1.22). Catalysed by alpha-galactosidase: THEMA_08370.
